Glycerol degradation via glycerol kinase pathway in Amycolatopsis methanolica 239

Class: Polyol metabolism. Proteins placed by automatic annotation (unreviewed entries).

Sub-pathway: sn-glycerol 3-phosphate from glycerol
Step 1 of 1: glycerol kinase (EC 2.7.1.30). Genes: glpK (AMETH_0861, A0A076MJC1), glpK (AMETH_3738, A0A076MYQ7), glpK (AMETH_3735, A0A076N1L8)
  glycerol + ATP = sn-glycerol 3-phosphate + ADP + H(+) [RHEA:21644]
